Nucleocytoplasmic transport - Brettanomyces bruxellensis
KEGG pathway bbrx03013
Organism: Brettanomyces bruxellensis (Eukaryotes > Fungi > Ascomycetes > Pichiomycetes)
Genes are placed on KEGG's reference pathway by orthology. The organism may not use every step.
Class: Genetic Information Processing > Translation

The exchange of molecules between the nucleus and cytoplasm is mediated through nuclear pore complexes (NPCs) embedded in the nuclear envelope. The NPC is composed of highly conserved, distinct structural modules: the inner pore ring, the cytoplasmic and nuclear rings as well as the cytoplasmic filaments and the nuclear basket. Nuclear transport receptors (e.g. importins and exportins) mediate translocation of cargos through the NPC. Cargo proteins harbouring a nuclear export signal (NES) bind to exportins and Ran-GTP to form an export complex in the nucleoplasm. Nuclear export of bulk mRNA is provided by the non-karyopherin transport proteins TAP-p15 in a Ran-GTP-independent manner. Several EJC factors are known to function in mRNA export.

## Genes
- BRETT_004622: uncharacterized protein [K18723]
- DBP5 (BRETT_002907): RNA helicase required for poly(A+) mRNA export [K18655; EC 5.6.2.7]
- BRETT_003632: uncharacterized protein [K14298]
- BRETT_002544: uncharacterized protein [K14297]
- BRETT_001005: uncharacterized protein [K14319]
- UBC9 (BRETT_002760): E2 SUMO-conjugating protein ubc9 [K10577]
- BRETT_004451: uncharacterized protein [K14303]
- BRETT_003362: uncharacterized protein [K14304]
- SEC13 (BRETT_005311): GTPase-activating protein S13 [K14004]
- BRETT_003264: uncharacterized protein [K14301]
- BRETT_005174: uncharacterized protein [K14300]
- BRETT_003505: uncharacterized protein [K18720]
- BRETT_003485: uncharacterized protein [K14299]
- BRETT_001631: uncharacterized protein [K14306]
- BRETT_005058: uncharacterized protein [K14307]
- BRETT_003410: uncharacterized protein [K14308]
- BRETT_001458: uncharacterized protein [K14310]
- BRETT_001731: uncharacterized protein [K14311]
- BRETT_003058: uncharacterized protein [K14312]
- BRETT_005048: uncharacterized protein [K14309]
- BRETT_000199: uncharacterized protein [K18717]
- BRETT_000578: uncharacterized protein [K14315]
- BRETT_004849: uncharacterized protein [K18725]
- BRETT_001156: uncharacterized protein [K18724]
- BRETT_002315: uncharacterized protein [K09291]
- BRETT_003308: uncharacterized protein [K18722]
- BRETT_003700: uncharacterized protein [K18721]
- BRETT_001880: uncharacterized protein [K18718]
- SRP1 (BRETT_003076): Importin alpha subunit (Karyopherin alpha subunit) (Serine-rich RNA polymerase I suppressor protein) [K15042]
- BRETT_000968: uncharacterized protein [K14293]
- BRETT_001197: uncharacterized protein [K18752]
- BRETT_002204: uncharacterized protein [K15436]
- BRETT_003624: uncharacterized protein [K20221]
- BRETT_001934: uncharacterized protein [K20222]
- BRETT_000642: uncharacterized protein [K20223]
- BRETT_002185: uncharacterized protein [K20223]
- BRETT_003380: uncharacterized protein [K20224]
- BRETT_002653: uncharacterized protein [K25201]
- BRETT_003085: uncharacterized protein [K14290]
- BRETT_002199: uncharacterized protein [K18423]
- BRETT_004890: uncharacterized protein [K14288]
- BRETT_000202: uncharacterized protein [K14289]
- GSP2 (BRETT_001340): Ran GTPase gsp2 [K07936]
- TEF1 (BRETT_000162): translation elongation factor EF-1 alpha [K03231]
- BRETT_004970: uncharacterized protein [K12882]
- BRETT_000348: uncharacterized protein [K12883]
- NMD3 (BRETT_003298): ribosome-binding protein [K07562]
- FAL1 (BRETT_001070): RNA helicase [K13025; EC 5.6.2.7]
- BRETT_000130: uncharacterized protein [K12881]
- BRETT_001747: uncharacterized protein [K12881]
- BRETT_003574: uncharacterized protein [K14326; EC 5.6.2.5, 5.6.2.3]
- BRETT_002453: uncharacterized protein [K14327]
- BRETT_001193: uncharacterized protein [K14328]
- BRETT_001141: uncharacterized protein [K14284]
- BRETT_004311: uncharacterized protein [K14543]
- SUB2 (BRETT_004513): Suppressor of the cold-sensitive snRNP biogenesis mutant brr1-1 [K12812; EC 5.6.2.7]
- BRETT_001330: uncharacterized protein [K12879]
